Nicotinate and nicotinamide metabolism - Flavobacterium album
KEGG pathway falb00760
Organism: Flavobacterium album (Prokaryotes > Bacteria > Bacteroidota > Flavobacterium)
Derived from the reference map by orthology, which does not show that the pathway is active here.
Class: Metabolism > Metabolism of cofactors and vitamins

[NAD biosynthesis, aspartate => quinolinate => NAD (module M00115, partly present)]
(1) L-Aspartate => Iminoaspartate. Reaction R00481 or R07410 or R07407. No gene is listed for this step.
(2) Iminoaspartate => Quinolinate. Reaction R04292. No gene is listed for this step.
(3) Quinolinate => Nicotinate D-ribonucleotide. Nicotinate D-ribonucleotide + Diphosphate + CO2 <=> Quinolinate + 5-Phospho-alpha-D-ribose 1-diphosphate (R03348, EC 2.4.2.19). Catalysed by nicotinate-nucleotide pyrophosphorylase (carboxylating): nadC (HYN59_14160).
(4) Nicotinate D-ribonucleotide <=> Deamino-NAD+. ATP + Nicotinate D-ribonucleotide <=> Diphosphate + Deamino-NAD+ (R03005, EC 2.7.7.1, 2.7.7.18). Catalysed by nicotinate-nucleotide adenylyltransferase: HYN59_05350; HTH-type transcriptional regulator, transcriptional repressor of NAD biosynthesis genes: HYN59_07380.
(5) Deamino-NAD+ => NAD+. ATP + Deamino-NAD+ + Ammonia <=> AMP + Diphosphate + NAD+ (R00189, EC 6.3.1.5). Catalysed by NAD+ synthase: nadE (HYN59_01985).

[Further reactions]
* Maleic acid <=> Fumarate (R01087, EC 5.2.1.1). Catalysed by maleate isomerase: HYN59_11895.
* Succinate semialdehyde => Succinate. Succinate semialdehyde + NAD+ + H2O <=> Succinate + NADH + H+ (R00713, EC 1.2.1.16). Catalysed by succinate-semialdehyde dehydrogenase / glutarate-semialdehyde dehydrogenase: HYN59_12870.
* Succinate semialdehyde => Succinate. Succinate semialdehyde + NADP+ + H2O <=> Succinate + NADPH + H+ (R00714, EC 1.2.1.16, 1.2.1.79). Catalysed by succinate-semialdehyde dehydrogenase / glutarate-semialdehyde dehydrogenase: HYN59_12870.
* Nicotinate D-ribonucleotide => Nicotinate D-ribonucleoside. Nicotinate D-ribonucleotide + H2O <=> Nicotinate D-ribonucleoside + Orthophosphate (R03346, EC 3.1.3.5). Catalysed by 5'-nucleotidase: HYN59_11125; 5'/3'-nucleotidase: HYN59_07400.
* Nicotinate D-ribonucleoside <=> Nicotinate. Nicotinate D-ribonucleoside + Orthophosphate <=> Nicotinate + alpha-D-Ribose 1-phosphate + H+ (R02295, EC 2.4.2.1). Catalysed by purine-nucleoside phosphorylase: HYN59_00265.
* Nicotinamide D-ribonucleotide <=> NAD+. ATP + Nicotinamide D-ribonucleotide <=> Diphosphate + NAD+ (R00137, EC 2.7.7.1, 2.7.7.18). Catalysed by nicotinate-nucleotide adenylyltransferase: HYN59_05350; HTH-type transcriptional regulator, transcriptional repressor of NAD biosynthesis genes: HYN59_07380.
* NAD+ => NADP+. ATP + NAD+ <=> ADP + NADP+ (R00104, EC 2.7.1.23). Catalysed by NAD+ kinase: HYN59_06660.
* NAD+ => Nicotinamide. NAD+ + Histone N6-acetyl-L-lysine + H2O <=> Nicotinamide + Histone-L-lysine + O-Acetyl-ADP-ribose + H+ (R10633, EC 2.3.1.286). Catalysed by NAD-dependent protein deacetylase/lipoamidase: HYN59_12540.
* NAD+ => Nicotinamide. NAD+ + Protein N6-acetyl-L-lysine + H2O <=> Nicotinamide + Protein lysine + O-Acetyl-ADP-ribose + H+ (R10634, EC 2.3.1.286). Catalysed by NAD-dependent protein deacetylase/lipoamidase: HYN59_12540.
* Nicotinamide D-ribonucleotide <=> Nicotinamide. Nicotinamide D-ribonucleotide + Diphosphate <=> Nicotinamide + 5-Phospho-alpha-D-ribose 1-diphosphate (R01271, EC 2.4.2.12). Catalysed by nicotinamide phosphoribosyltransferase: HYN59_06550.
* Nicotinamide D-ribonucleotide => Nicotinate D-ribonucleotide. Nicotinamide D-ribonucleotide + H2O <=> Nicotinate D-ribonucleotide + Ammonia (R02322, EC 3.5.1.42). Catalysed by nicotinamide-nucleotide amidase: HYN59_16325.
* Nicotinamide D-ribonucleotide => Nicotinamide-beta-riboside. Nicotinamide D-ribonucleotide + H2O <=> Nicotinamide-beta-riboside + Orthophosphate (R02323, EC 3.1.3.5). Catalysed by 5'-nucleotidase: HYN59_11125; 5'/3'-nucleotidase: HYN59_07400.
* Nicotinamide-beta-riboside <=> Nicotinamide. Nicotinamide-beta-riboside + Orthophosphate <=> Nicotinamide + alpha-D-Ribose 1-phosphate (R02294, EC 2.4.2.1). Catalysed by purine-nucleoside phosphorylase: HYN59_00265.
* Nicotinamide-beta-riboside => Nicotinamide D-ribonucleotide. ATP + Nicotinamide-beta-riboside <=> ADP + Nicotinamide D-ribonucleotide (R02324, EC 2.7.1.22). Catalysed by HTH-type transcriptional regulator, transcriptional repressor of NAD biosynthesis genes: HYN59_07380.
